A KEGG organism pathway
Organism: Nocardioides panacisoli (Prokaryotes > Bacteria > Actinomycetota > Nocardioides)
Projected from a reference pathway through KEGG orthologs, so not all of it need apply to this organism.

Reaction sequence 1 (genes listed for only part of it):
1) L-Tyrosine <=> 3-(4-Hydroxyphenyl)pyruvate. L-Tyrosine + 2-Oxoglutarate <=> 3-(4-Hydroxyphenyl)pyruvate + L-Glutamate (R00734, EC 2.6.1.9). Catalysed by histidinol-phosphate aminotransferase: KUV85_03485, cobC (KUV85_07260), hisC (KUV85_15195).
2) 3-(4-Hydroxyphenyl)pyruvate => Homogentisate. 3-(4-Hydroxyphenyl)pyruvate + Oxygen <=> Homogentisate + CO2 (R02521, EC 1.13.11.27). Catalysed by 4-hydroxyphenylpyruvate dioxygenase: hppD (KUV85_01110).
3) Homogentisate => 4-Maleylacetoacetate. Homogentisate + Oxygen <=> 4-Maleylacetoacetate (R02519, EC 1.13.11.5). Catalysed by homogentisate 1,2-dioxygenase: KUV85_01115.
4) 4-Maleylacetoacetate => 4-Fumarylacetoacetate. Reaction R03181. No gene is listed for this step.
5) 4-Fumarylacetoacetate => Acetoacetate + Fumarate. Acetoacetate + Fumarate <=> 4-Fumarylacetoacetate + H2O (R01364, EC 3.7.1.2). Catalysed by fumarylacetoacetase: fahA (KUV85_01120).

Further reactions:
* Tyramine => 4-Hydroxyphenylacetaldehyde. Tyramine + H2O + Oxygen <=> 4-Hydroxyphenylacetaldehyde + Ammonia + Hydrogen peroxide (R02382, EC 1.4.3.4). Catalysed by monoamine oxidase: KUV85_13040, KUV85_14425, KUV85_14480, KUV85_14485.
* Maleylpyruvate <=> 3-Fumarylpyruvate (R03868, EC 5.2.1.4). Catalysed by maleylpyruvate isomerase: KUV85_04520.
* 4-Hydroxyphenylacetate => 3,4-Dihydroxyphenylacetate. 4-Hydroxyphenylacetate + Oxygen + NADH + H+ <=> 3,4-Dihydroxyphenylacetate + NAD+ + H2O (R02698, EC 1.14.14.9). Catalysed by 4-hydroxyphenylacetate 3-monooxygenase: KUV85_11685.
* 4-Hydroxyphenylacetaldehyde => 4-Hydroxyphenylethanol. 4-Hydroxyphenylethanol + NAD+ <=> 4-Hydroxyphenylacetaldehyde + NADH + H+ (R04304, EC 1.1.1.90). Catalysed by aryl-alcohol dehydrogenase: KUV85_03135.
* Succinate semialdehyde => Succinate. Succinate semialdehyde + NAD+ + H2O <=> Succinate + NADH + H+ (R00713, EC 1.2.1.16). Catalysed by succinate-semialdehyde dehydrogenase / glutarate-semialdehyde dehydrogenase: KUV85_07850, KUV85_09410, KUV85_13330, KUV85_13980, KUV85_17055.
* Succinate semialdehyde => Succinate. Succinate semialdehyde + NADP+ + H2O <=> Succinate + NADPH + H+ (R00714, EC 1.2.1.16, 1.2.1.79). Catalysed by succinate-semialdehyde dehydrogenase / glutarate-semialdehyde dehydrogenase: KUV85_07850, KUV85_09410, KUV85_13330, KUV85_13980, KUV85_17055.
* Dopamine => 3,4-Dihydroxyphenylacetaldehyde. Dopamine + H2O + Oxygen <=> 3,4-Dihydroxyphenylacetaldehyde + Ammonia + Hydrogen peroxide (R04300, EC 1.4.3.4). Catalysed by monoamine oxidase: KUV85_13040, KUV85_14425, KUV85_14480, KUV85_14485.
* 3-Methoxytyramine => 3-Methoxy-4-hydroxyphenylacetaldehyde. 3-Methoxytyramine + H2O + Oxygen <=> 3-Methoxy-4-hydroxyphenylacetaldehyde + Hydrogen peroxide + Ammonia (R04890, EC 1.4.3.4). Catalysed by monoamine oxidase: KUV85_13040, KUV85_14425, KUV85_14480, KUV85_14485.
* L-Noradrenaline => 3,4-Dihydroxymandelaldehyde. L-Noradrenaline + H2O + Oxygen <=> 3,4-Dihydroxymandelaldehyde + Ammonia + Hydrogen peroxide (R02532, EC 1.4.3.4). Catalysed by monoamine oxidase: KUV85_13040, KUV85_14425, KUV85_14480, KUV85_14485.
* L-Normetanephrine => 3-Methoxy-4-hydroxyphenylglycolaldehyde. L-Normetanephrine + H2O + Oxygen <=> 3-Methoxy-4-hydroxyphenylglycolaldehyde + Ammonia + Hydrogen peroxide (R04893, EC 1.4.3.4). Catalysed by monoamine oxidase: KUV85_13040, KUV85_14425, KUV85_14480, KUV85_14485.
* L-Adrenaline => 3,4-Dihydroxymandelaldehyde. L-Adrenaline + H2O + Oxygen <=> 3,4-Dihydroxymandelaldehyde + Methylamine + Hydrogen peroxide (R02919, EC 1.4.3.4). Catalysed by monoamine oxidase: KUV85_13040, KUV85_14425, KUV85_14480, KUV85_14485.
* L-Metanephrine => 3-Methoxy-4-hydroxyphenylglycolaldehyde. L-Metanephrine + H2O + Oxygen <=> 3-Methoxy-4-hydroxyphenylglycolaldehyde + Hydrogen peroxide + Methylamine (R04894, EC 1.4.3.4). Catalysed by monoamine oxidase: KUV85_13040, KUV85_14425, KUV85_14480, KUV85_14485.
* 3-Hydroxyphenylacetate => 3,4-Dihydroxyphenylacetate. 3-Hydroxyphenylacetate + Oxygen + NADH + H+ <=> 3,4-Dihydroxyphenylacetate + NAD+ + H2O (R03299, EC 1.14.14.9). Catalysed by 4-hydroxyphenylacetate 3-monooxygenase: KUV85_11685.
* 3,4-Dihydroxyphenylethyleneglycol <=> 3,4-Dihydroxymandelaldehyde. 3,4-Dihydroxyphenylethyleneglycol + NAD+ <=> 3,4-Dihydroxymandelaldehyde + NADH + H+ (R04880, EC 1.1.1.1). Catalysed by alcohol dehydrogenase, propanol-preferring: KUV85_14805.

Compounds on the reference map, across all species:
Pyruvate; Succinate; L-Tyrosine; Fumarate; Phenol; Acetoacetate; Succinate semialdehyde; 3,4-Dihydroxy-L-phenylalanine; Tyramine; Hydroquinone; Homogentisate; L-Noradrenaline; 2,5-Dihydroxybenzoate; 4-Hydroxyphenylacetate; L-Adrenaline; 4-Coumarate; Dopaquinone; 4-Maleylacetoacetate; 3,5-Diiodo-L-tyrosine; 4-Fumarylacetoacetate; 3,4-Dihydroxyphenylacetate; 3-(4-Hydroxyphenyl)pyruvate; Maleic acid; L-Dopachrome; Thyroxine; Rosmarinate; Maleylpyruvate; N-Methyltyramine; Triiodothyronine; 3-Fumarylpyruvate; 3-Iodo-L-tyrosine; 2-Oxohept-3-enedioate; 4-Chlorophenylacetate; Dopamine; 4-Hydroxyphenylacetaldehyde; (R)-3-(4-Hydroxyphenyl)lactate; 3,4-Dihydroxyphenylacetaldehyde; 3-(3,4-Dihydroxyphenyl)pyruvate; 5-Carboxy-2-oxohept-3-enedioate; 5,6-Dihydroxyindole-2-carboxylate; 5-Carboxymethyl-2-hydroxymuconate; 3-Amino-3-(4-hydroxyphenyl)propanoate; 2-Hydroxy-5-carboxymethylmuconate semialdehyde; 4-(L-Alanin-3-yl)-2-hydroxy-cis,cis-muconate 6-semialdehyde; 5-(L-Alanin-3-yl)-2-hydroxy-cis,cis-muconate 6-semialdehyde; 4-Hydroxyphenylacetyl-CoA; 2-Hydroxy-3-(4-hydroxyphenyl)propenoate; 3,4-Dihydroxyphenylethyleneglycol; 3,4-Dihydroxymandelaldehyde; 5,6-Dihydroxyindole; Indole-5,6-quinone; 3,4-Dihydroxymandelate; 3-Methoxy-4-hydroxyphenylacetaldehyde; Homovanillate; 3-Methoxy-4-hydroxyphenylglycolaldehyde; 3-Methoxy-4-hydroxymandelate; Gentisate aldehyde; 3-Methoxytyramine; L-Metanephrine; L-Normetanephrine; 3-Hydroxyphenylacetate; 3-Methoxy-4-hydroxyphenylethyleneglycol; 4-Hydroxyphenylacetylglutamic acid; p-Hydroxyphenylacetylglycine; 2-Hydroxyhepta-2,4-dienedioate; 2-Carboxy-2,3-dihydro-5,6-dihydroxyindole; 4-Hydroxyphenylethanol; Salidroside; Stizolobate; Stizolobinate; Hordenine; 2,4-Dihydroxyhept-2-enedioate; 3,4-Dihydroxyphenylpropanoate; Cysteinyldopa; Phaeomelanin; Eumelanin; 5,6-Indolequinone-2-carboxylic acid; (R)-3-(3,4-Dihydroxyphenyl)lactate; Atromentin

This pathway is Tyrosine metabolism - Nocardioides panacisoli.
KEGG pathway npc00350
Class: Metabolism > Amino acid metabolism

Related pathways:
* Citrate cycle (TCA cycle); Phenylalanine metabolism; Phenylalanine, tyrosine and tryptophan biosynthesis; Pyruvate metabolism; Dioxin degradation; Butanoate metabolism
